Porphyrin metabolism - Streptomyces nitrosporeus
KEGG pathway snk00860
Organism: Streptomyces nitrosporeus (Prokaryotes > Bacteria > Actinomycetota > Streptomyces)
Derived from the reference map by orthology, which does not show that the pathway is active here.
Class: Metabolism > Metabolism of cofactors and vitamins

Porphyrins are a group of chemical compounds with the backbone ring structure consisting of four linked pyrrole units. Metal complexes of porphyrins, as well as those of corrinoids with the one-carbon shorter ring structure, play important biological roles. They include iron-containing heme, magnesium-containing chlorophyll, nickel-containing coenzyme F430 and cobalt-containing cobamide (such as vitamin B12 coenzyme) as shown in this map.

Heme biosynthesis, plants and bacteria, glutamate => heme (module M00121, complete in this genome)
1) L-Glutamate => L-Glutamyl-tRNA(Glu). tRNA(Glu) + L-Glutamate + ATP <=> L-Glutamyl-tRNA(Glu) + Diphosphate + AMP (R05578, EC 6.1.1.17). Catalysed by glutamyl-tRNA synthetase: CP967_09030.
2) L-Glutamyl-tRNA(Glu) => (S)-4-Amino-5-oxopentanoate. L-Glutamyl-tRNA(Glu) + NADPH + H+ <=> (S)-4-Amino-5-oxopentanoate + tRNA(Glu) + NADP+ (R04109, EC 1.2.1.70). Catalysed by glutamyl-tRNA reductase: CP967_19335.
3) (S)-4-Amino-5-oxopentanoate => 5-Aminolevulinate. 5-Aminolevulinate <=> (S)-4-Amino-5-oxopentanoate (R02272, EC 5.4.3.8). Catalysed by glutamate-1-semialdehyde 2,1-aminomutase: CP967_12645, hemL (CP967_19735).
4) 5-Aminolevulinate => Porphobilinogen. 2 5-Aminolevulinate <=> Porphobilinogen + 2 H2O (R00036, EC 4.2.1.24). Catalysed by porphobilinogen synthase: hemB (CP967_19355).
5) Porphobilinogen => Hydroxymethylbilane. 4 Porphobilinogen + H2O <=> Hydroxymethylbilane + 4 Ammonia (R00084, EC 2.5.1.61). Catalysed by hydroxymethylbilane synthase: hemC (CP967_33495), CP967_19340.
6) Hydroxymethylbilane => Uroporphyrinogen III. Hydroxymethylbilane <=> Uroporphyrinogen III + H2O (R03165, EC 4.2.1.75). Catalysed by uroporphyrinogen-III synthase: CP967_21480; uroporphyrinogen III methyltransferase / synthase: CP967_19345.
7) Uroporphyrinogen III => Coproporphyrinogen III. Uroporphyrinogen III <=> Coproporphyrinogen III + 4 CO2 (R03197, EC 4.1.1.37). Catalysed by uroporphyrinogen decarboxylase: hemE (CP967_05820).
8) Coproporphyrinogen III => Protoporphyrinogen IX. Coproporphyrinogen III + 2 S-Adenosyl-L-methionine <=> Protoporphyrinogen IX + 2 CO2 + 2 L-Methionine + 2 5'-Deoxyadenosine (R06895, EC 1.3.98.3). Catalysed by oxygen-independent coproporphyrinogen III oxidase: CP967_02180.
9) Protoporphyrinogen IX => Protoporphyrin. Protoporphyrinogen IX + 3 Oxygen <=> Protoporphyrin + 3 Hydrogen peroxide (R03222, EC 1.3.3.4). Catalysed by protoporphyrinogen/coproporphyrinogen III oxidase: hemG (CP967_30300), CP967_30835, hemG (CP967_05805).
10) Protoporphyrin => Heme. Protoporphyrin + Fe2+ <=> Heme + 2 H+ (R00310, EC 4.98.1.1). Catalysed by protoporphyrin/coproporphyrin ferrochelatase: CP967_07425.

Heme biosynthesis, bacteria, glutamyl-tRNA => coproporphyrin III => heme (module M00926, complete in this genome)
1) L-Glutamyl-tRNA(Glu) => (S)-4-Amino-5-oxopentanoate. Reaction R04109 (CP967_19335), as in step 2 of module M00121.
2) (S)-4-Amino-5-oxopentanoate => 5-Aminolevulinate. Reaction R02272 (CP967_12645, hemL), as in step 3 of module M00121.
3) 5-Aminolevulinate => Porphobilinogen. Reaction R00036 (hemB), as in step 4 of module M00121.
4) Porphobilinogen => Hydroxymethylbilane. Reaction R00084 (hemC, CP967_19340), as in step 5 of module M00121.
5) Hydroxymethylbilane => Uroporphyrinogen III. Reaction R03165 (CP967_21480, CP967_19345), as in step 6 of module M00121.
6) Uroporphyrinogen III => Coproporphyrinogen III. Reaction R03197 (hemE), as in step 7 of module M00121.
7) Coproporphyrinogen III => Coproporphyrin III. Coproporphyrinogen III + 3 Oxygen <=> Coproporphyrin III + 3 Hydrogen peroxide (R04178, EC 1.3.3.15). Catalysed by protoporphyrinogen/coproporphyrinogen III oxidase: hemG, CP967_30835.
8) Coproporphyrin III => Fe-coproporphyrin III. Fe-coproporphyrin III + 2 H+ <=> Coproporphyrin III + Fe2+ (R11329, EC 4.99.1.9). Catalysed by protoporphyrin/coproporphyrin ferrochelatase: CP967_07425.
9) Fe-coproporphyrin III => Heme. Fe-coproporphyrin III + 2 Hydrogen peroxide <=> Heme + 2 CO2 + 4 H2O (R11522, EC 1.3.98.5). Catalysed by hydrogen peroxide-dependent heme synthase: CP967_05800.

Siroheme biosynthesis, glutamyl-tRNA => siroheme (module M00846, complete in this genome)
1) L-Glutamyl-tRNA(Glu) => (S)-4-Amino-5-oxopentanoate. Reaction R04109 (CP967_19335), as in step 2 of module M00121.
2) (S)-4-Amino-5-oxopentanoate => 5-Aminolevulinate. Reaction R02272 (CP967_12645, hemL), as in step 3 of module M00121.
3) 5-Aminolevulinate => Porphobilinogen. Reaction R00036 (hemB), as in step 4 of module M00121.
4) Porphobilinogen => Hydroxymethylbilane. Reaction R00084 (hemC, CP967_19340), as in step 5 of module M00121.
5) Hydroxymethylbilane => Uroporphyrinogen III. Reaction R03165 (CP967_21480, CP967_19345), as in step 6 of module M00121.
6) Uroporphyrinogen III => Precorrin 2. 2 S-Adenosyl-L-methionine + Uroporphyrinogen III <=> 2 S-Adenosyl-L-homocysteine + Precorrin 2 (R03194, EC 2.1.1.107). Catalysed by uroporphyrin-III C-methyltransferase / precorrin-2 dehydrogenase / sirohydrochlorin ferrochelatase: cobA (CP967_28645); uroporphyrinogen III methyltransferase / synthase: CP967_19345.
7) Precorrin 2 => Sirohydrochlorin. Precorrin 2 + NAD+ <=> Sirohydrochlorin + NADH + H+ (R03947, EC 1.3.1.76). Catalysed by uroporphyrin-III C-methyltransferase / precorrin-2 dehydrogenase / sirohydrochlorin ferrochelatase: cobA.
8) Sirohydrochlorin => Siroheme. Siroheme + 2 H+ <=> Fe2+ + Sirohydrochlorin (R02864, EC 4.99.1.4). Catalysed by uroporphyrin-III C-methyltransferase / precorrin-2 dehydrogenase / sirohydrochlorin ferrochelatase: cobA.

Cobalamin biosynthesis, aerobic, uroporphyrinogen III => precorrin 2 => cobyrinate a,c-diamide (module M00925, partly present)
1) Uroporphyrinogen III => Precorrin 2. Reaction R03194 (cobA, CP967_19345), as in step 6 of module M00846.
2) Precorrin 2 => Precorrin 3A. S-Adenosyl-L-methionine + Precorrin 2 <=> S-Adenosyl-L-homocysteine + Precorrin 3A + H+ (R03948, EC 2.1.1.130). Catalysed by precorrin-2 C20-methyltransferase / precorrin-3B C17-methyltransferase: CP967_16370.
3) Precorrin 3A => Precorrin 3B. Precorrin 3A + Oxygen + NADH + H+ <=> Precorrin 3B + NAD+ + H2O (R05217, EC 1.14.13.83). Catalysed by precorrin-3B synthase: CP967_16360.
4) Precorrin 3B => Precorrin 4. S-Adenosyl-L-methionine + Precorrin 3B <=> S-Adenosyl-L-homocysteine + Precorrin 4 (R05180, EC 2.1.1.131). Catalysed by precorrin-2 C20-methyltransferase / precorrin-3B C17-methyltransferase: CP967_16370.
5) Precorrin 4 => Precorrin 5. S-Adenosyl-L-methionine + Precorrin 4 <=> S-Adenosyl-L-homocysteine + Precorrin 5 (R05181, EC 2.1.1.133). Catalysed by precorrin-4/cobalt-precorrin-4 C11-methyltransferase: cobM (CP967_16385).
6) Precorrin 5 => Precorrin 6X. Reaction R05219. No gene is listed for this step.
7) Precorrin 6X => Precorrin 6Y. Precorrin 6Y + NADP+ <=> Precorrin 6X + NADPH + H+ (R05150, EC 1.3.1.54). Catalysed by precorrin-6A/cobalt-precorrin-6A reductase: CP967_16375.
8) Precorrin 6Y => Precorrin 8X. 2 S-Adenosyl-L-methionine + Precorrin 6Y <=> 2 S-Adenosyl-L-homocysteine + Precorrin 8X + CO2 (R05149, EC 2.1.1.132). Catalysed by precorrin-6B C5,15-methyltransferase / cobalt-precorrin-6B C5,C15-methyltransferase: cbiE (CP967_28635), cbiE (CP967_16390).
9) Precorrin 8X <=> Hydrogenobyrinate (R05177, EC 5.4.99.61). Catalysed by precorrin-8X/cobalt-precorrin-8 methylmutase: CP967_16365.
10) Hydrogenobyrinate => Hydrogenobyrinate a,c diamide. Hydrogenobyrinate + 2 L-Glutamine + 2 ATP + 2 H2O <=> Hydrogenobyrinate a,c diamide + 2 Orthophosphate + 2 L-Glutamate + 2 ADP (R05224, EC 6.3.5.9). Catalysed by cobyrinic acid a,c-diamide synthase: CP967_27060.
11) Hydrogenobyrinate a,c diamide => Cob(II)yrinate a,c diamide. Hydrogenobyrinate a,c diamide + Cobalt ion + ATP + H2O <=> Cob(II)yrinate a,c diamide + Orthophosphate + ADP + H+ (R05227, EC 6.6.1.2). Catalysed by cobaltochelatase CobN: cobN (CP967_16355).

Cobalamin biosynthesis, cobyrinate a,c-diamide => cobalamin (module M00122, partly present)
1) Cob(II)yrinate a,c diamide => Adenosyl cobyrinate a,c diamide. 2 ATP + 2 Cob(II)yrinate a,c diamide + [Reduced NADPH---hemoprotein reductase] <=> 2 Triphosphate + 2 Adenosyl cobyrinate a,c diamide + [Oxidized NADPH---hemoprotein reductase] (R12184, EC 2.5.1.17). Catalysed by cob(I)alamin adenosyltransferase: CP967_09995; cob(I)alamin adenosyltransferase: cobO (CP967_27065).
2) Adenosyl cobyrinate a,c diamide => Adenosyl cobyrinate hexaamide. Reaction R05225. No gene is listed for this step.
3) Adenosyl cobyrinate hexaamide => Adenosyl cobinamide. ATP + Adenosyl cobyrinate hexaamide + (R)-1-Aminopropan-2-ol <=> ADP + Orthophosphate + Adenosyl cobinamide (R07302, EC 6.3.1.10). Catalysed by adenosylcobinamide-phosphate synthase: CP967_27080.
4) Adenosyl cobinamide => Adenosyl cobinamide phosphate. Adenosyl cobinamide + ATP <=> Adenosyl cobinamide phosphate + ADP (R05221, EC 2.7.1.156). Catalysed by adenosylcobinamide kinase / adenosylcobinamide-phosphate guanylyltransferase: CP967_25195. Alternatively: Adenosyl cobinamide + GTP <=> Adenosyl cobinamide phosphate + GDP (R06558, EC 2.7.1.156). Catalysed by adenosylcobinamide kinase / adenosylcobinamide-phosphate guanylyltransferase: CP967_25195.
- Alternative to steps 3-4: Adenosyl cobyrinate hexaamide => Adenosyl cobinamide phosphate. Adenosyl cobyrinate hexaamide + D-1-Aminopropan-2-ol O-phosphate + ATP <=> Adenosyl cobinamide phosphate + ADP + Orthophosphate (R06529, EC 6.3.1.10). Catalysed by adenosylcobinamide-phosphate synthase: CP967_27080.
5) Adenosyl cobinamide phosphate => Adenosine-GDP-cobinamide. Adenosyl cobinamide phosphate + GTP <=> Adenosine-GDP-cobinamide + Diphosphate (R05222, EC 2.7.7.62). Catalysed by adenosylcobinamide kinase / adenosylcobinamide-phosphate guanylyltransferase: CP967_25195.
6) New starting compound: Dimethylbenzimidazole => N1-(5-Phospho-alpha-D-ribosyl)-5,6-dimethylbenzimidazole. Nicotinate D-ribonucleotide + Dimethylbenzimidazole <=> Nicotinate + N1-(5-Phospho-alpha-D-ribosyl)-5,6-dimethylbenzimidazole + H+ (R04148, EC 2.4.2.21). Catalysed by nicotinate-nucleotide--dimethylbenzimidazole phosphoribosyltransferase: cobT (CP967_28640), cobT (CP967_25190).
7) N1-(5-Phospho-alpha-D-ribosyl)-5,6-dimethylbenzimidazole => alpha-Ribazole. N1-(5-Phospho-alpha-D-ribosyl)-5,6-dimethylbenzimidazole + H2O <=> alpha-Ribazole + Orthophosphate (R04594, EC 3.1.3.73). Catalysed by ribonuclease H / adenosylcobalamin/alpha-ribazole phosphatase: CP967_12635, CP967_24400.
8) Adenosine-GDP-cobinamide + alpha-Ribazole => Cobamide coenzyme. Cobamide coenzyme + GMP <=> Adenosine-GDP-cobinamide + alpha-Ribazole (R05223, EC 2.7.8.26). Catalysed by adenosylcobinamide-GDP ribazoletransferase: CP967_25180.

Further reactions
- Cobalt-sirohydrochlorin => Cobalt-factor III. Cobalt-sirohydrochlorin + S-Adenosyl-L-methionine <=> Cobalt-factor III + S-Adenosyl-L-homocysteine (R05808, EC 2.1.1.151). Catalysed by precorrin-2 C20-methyltransferase / precorrin-3B C17-methyltransferase: CP967_16370.
- Cobalt-precorrin 4 => Cobalt-precorrin 5A. Cobalt-precorrin 4 + S-Adenosyl-L-methionine <=> Cobalt-precorrin 5A + S-Adenosyl-L-homocysteine (R05810, EC 2.1.1.271). Catalysed by precorrin-4/cobalt-precorrin-4 C11-methyltransferase: cobM.
- Cobalt-precorrin 5B => Cobalt-precorrin 6. Cobalt-precorrin 5B + S-Adenosyl-L-methionine <=> Cobalt-precorrin 6 + S-Adenosyl-L-homocysteine (R07773, EC 2.1.1.195). Catalysed by cobalt-precorrin-5B (C1)-methyltransferase: CP967_16380.
- Cobalt-precorrin 6 => Cobalt-dihydro-precorrin 6. Cobalt-precorrin 6 + NADH + H+ <=> Cobalt-dihydro-precorrin 6 + NAD+ (R05812, EC 1.3.1.106). Catalysed by precorrin-6A/cobalt-precorrin-6A reductase: CP967_16375.
- Cobalt-dihydro-precorrin 6 => Cobalt-precorrin 7. Cobalt-dihydro-precorrin 6 + S-Adenosyl-L-methionine <=> Cobalt-precorrin 7 + S-Adenosyl-L-homocysteine + CO2 (R07774, EC 2.1.1.196). Catalysed by precorrin-6B C5,15-methyltransferase / cobalt-precorrin-6B C5,C15-methyltransferase: cbiE.
- Cobalt-precorrin 7 => Cobalt-precorrin 8. Cobalt-precorrin 7 + S-Adenosyl-L-methionine <=> Cobalt-precorrin 8 + S-Adenosyl-L-homocysteine (R07775, EC 2.1.1.289). Catalysed by precorrin-6B C5,15-methyltransferase / cobalt-precorrin-6B C5,C15-methyltransferase: cbiE.
- Cobalt-precorrin 8 <=> Cobyrinate (R05814, EC 5.4.99.60). Catalysed by precorrin-8X/cobalt-precorrin-8 methylmutase: CP967_16365.
- Cobyrinate => Cob(II)yrinate a,c diamide. Cobyrinate + 2 L-Glutamine + 2 ATP + 2 H2O <=> Cob(II)yrinate a,c diamide + 2 L-Glutamate + 2 ADP + 2 Orthophosphate (R05815, EC 6.3.5.11). Catalysed by cobyrinic acid a,c-diamide synthase: CP967_27060.
- Cob(I)yrinate a,c diamide => Adenosyl cobyrinate a,c diamide. Cob(I)yrinate a,c diamide + ATP <=> Adenosyl cobyrinate a,c diamide + Triphosphate (R05220, EC 2.5.1.17). Catalysed by cob(I)alamin adenosyltransferase: CP967_09995; cob(I)alamin adenosyltransferase: cobO.
- Uroporphyrinogen I => Coproporphyrinogen I. Uroporphyrinogen I <=> Coproporphyrinogen I + 4 CO2 (R04972, EC 4.1.1.37). Catalysed by uroporphyrinogen decarboxylase: hemE.
- Protoporphyrin => Magnesium protoporphyrin. ATP + Protoporphyrin + Magnesium cation + H2O <=> ADP + Orthophosphate + Magnesium protoporphyrin + 2 H+ (R03877, EC 6.6.1.1). Catalysed by magnesium chelatase subunit D: CP967_27070.
- Fe2+ => Fe3+. Oxygen + 4 Fe2+ + 4 H+ <=> 4 Fe3+ + 2 H2O (R00078, EC 1.16.3.1). Catalysed by bacterioferritin: bfr (CP967_25475); multicopper oxidase: CP967_24845.
- Biliverdin => Bilirubin. Bilirubin + Oxidised coenzyme F420-(gamma-Glu)n <=> Biliverdin + Reduced coenzyme F420-(gamma-Glu)n (R12481, EC 1.3.98.-). Catalysed by F420H(2)-dependent biliverdin reductase: CP967_01990, CP967_17995.
- Heme => Heme O. Heme + H2O + trans,trans-Farnesyl diphosphate <=> Heme O + Diphosphate (R07411, EC 2.5.1.141). Catalysed by heme o synthase: CP967_26500.
- Heme O => Heme A. Heme O + H2O + 2 Acceptor <=> Heme A + 2 Reduced acceptor (R07412, EC 1.17.99.9). Catalysed by heme a synthase: CP967_26510.
- Heme => Biliverdin + Fe2+. Heme + 6 Reduced ferredoxin + 3 Oxygen + 6 H+ <=> Biliverdin + Fe2+ + CO + 6 Oxidized ferredoxin + 3 H2O (R11579, EC 1.14.15.20). Catalysed by heme oxygenase (biliverdin-producing, ferredoxin): CP967_24630.
- Cob(I)alamin => Cobamide coenzyme. ATP + Cob(I)alamin <=> Triphosphate + Cobamide coenzyme (R01492, EC 2.5.1.17). Catalysed by cob(I)alamin adenosyltransferase: CP967_09995; cob(I)alamin adenosyltransferase: cobO.
- Cobinamide => Adenosyl cobinamide. ATP + Cobinamide <=> Triphosphate + Adenosyl cobinamide (R07268, EC 2.5.1.17). Catalysed by cob(I)alamin adenosyltransferase: CP967_09995; cob(I)alamin adenosyltransferase: cobO.

Compounds on the reference map, across all species
L-Glutamate; Heme; Glycine; L-Threonine; Cobamide coenzyme; 5-Aminolevulinate; Bilirubin; Biliverdin; Cytochrome c; Cob(II)alamin; Siroheme; Cob(I)alamin; Porphobilinogen; Aquacob(III)alamin; Hydroxymethylbilane; Uroporphyrinogen III; Protoporphyrinogen IX; Hemoglobin; Chlorophyllide; Protoporphyrin; Precorrin 2; Uroporphyrin III; 4,5-Dioxopentanoate; Cyanocobalamin; Protochlorophyllide; L-Glutamyl-tRNA(Glu); Transferrin[Fe(II)]2; Dimethylbenzimidazole; Transferrin[Fe(III)]2; (R)-1-Aminopropan-2-ol; Coproporphyrinogen III; Aminoimidazole ribotide; Magnesium protoporphyrin; (S)-4-Amino-5-oxopentanoate; D-1-Aminopropan-2-ol O-phosphate; Magnesium protoporphyrin monomethyl ester; N1-(5-Phospho-alpha-D-ribosyl)-5,6-dimethylbenzimidazole; Chlorophyll a; Chlorophyll b; Uroporphyrinogen I; Uroporphyrin I; Coproporphyrinogen I; Coproporphyrin I; Coproporphyrin III; Precorrin 3A; Cobyrinate; Cobinamide; alpha-Ribazole; Coenzyme F430; Sirohydrochlorin; Apoferritin; Apotransferrin; Oxyhemoglobin; Myoglobin; Cytochrome a; Catalase; Peroxidase; (3Z)-Phycocyanobilin; Bilirubin beta-diglucuronide; L-Urobilinogen; I-Urobilinogen; D-Urobilinogen; L-Urobilin; Urobilin; D-Urobilin; Pheophytin a; Bacteriopheophytin; (3Z)-Phycoerythrobilin; (3Z)-Phytochromobilin; Precorrin 6Y; Precorrin 6X; Hydrogenobyrinate; Precorrin 3B; Precorrin 4; Precorrin 8X; Precorrin 5; Hydrogenobyrinate a,c diamide; Cob(II)yrinate a,c diamide; Cob(I)yrinate a,c diamide; Adenosyl cobyrinate a,c diamide; Adenosyl cobyrinate hexaamide; Adenosyl cobinamide; Adenosyl cobinamide phosphate; Adenosine-GDP-cobinamide; Bacteriochlorophyll a; Bacteriochlorophyll b; Cobalt-sirohydrochlorin; Cobalt-precorrin 4; Cobalt-precorrin 6; Cobalt-dihydro-precorrin 6; Cobalt-precorrin 8; 15,16-Dihydrobiliverdin; 13(1)-Hydroxy-magnesium-protoporphyrin IX 13-monomethyl ester; 13(1)-Oxo-magnesium-protoporphyrin IX 13-monomethyl ester; Divinylprotochlorophyllide; Divinyl chlorophyllide a; Divinylchlorophyll a; Zn-Bacteriochlorophyll a; L-Threonine O-3-phosphate; Fe2+; Fe3+; Heme A; Heme O; Cobalt-precorrin 5A; Cobalt-precorrin 5B; Cobalt-precorrin 7; 7(1)-Hydroxychlorophyllide a; Chlorophyllide b; Cobalt-factor III; Pheophorbide a; Red chlorophyll catabolite; Pyropheophorbide a; Primary fluorescent chlorophyll catabolite; 7(1)-Hydroxychlorophyll a; 3-Vinylbacteriochlorophyllide a; 3-Hydroxyethylbacteriochlorophyllide a; 3-Hydroxyethylchlorophyllide a; Bacteriochlorophyllide a; Bacteriochlorophyllide b; 8-Ethyl-12-methyl-3-vinylbacteriochlorophyllide d; Bacteriochlorophyllide d; Bacteriochlorophyllide c; Bacteriochlorophyll d; Bacteriochlorophyll c; Ferritin; 5-Oxo-delta-bilirubin; Geranylgeranyl bacteriochlorophyllide a; Fe-coproporphyrin III; 8,12-Diethyl-3-vinylbacteriochlorophyllide d; 12-Ethyl-8-propyl-3-vinylbacteriochlorophyllide d; 12-Ethyl-8-isobutyl-3-vinylbacteriochlorophyllide d; 8-Ethyl-12-methylbacteriochlorophyllide d; 8,12-Diethylbacteriochlorophyllide d; 12-Ethyl-8-propylbacteriochlorophyllide d; 12-Ethyl-8-isobutylbacteriochlorophyllide d; Geranylgeranyl bacteriochlorophyllide b; Nickel-sirohydrochlorin; Nickel-sirohydrochlorin a,c-diamide; 15,17(3)-Seco-F430-17(3)-acid; Bacteriochlorophyllide e; Biliverdin-IX-delta; Biliverdin-IX-beta; 5-Hydroxybenzimidazole; 12,18-Didecarboxysiroheme; Dihydro-heme d1; Heme d1; 5-Methoxybenzimidazole; 5-Methoxy-6-methylbenzimidazole

Modules complete in this genome
- Heme biosynthesis, plants and bacteria, glutamate => heme (M00121)
- Siroheme biosynthesis, glutamyl-tRNA => siroheme (M00846)
- Heme biosynthesis, bacteria, glutamyl-tRNA => coproporphyrin III => heme (M00926)

Related pathways
- Purine metabolism; Alanine, aspartate and glutamate metabolism; Glycine, serine and threonine metabolism; Riboflavin metabolism
